Organism: Shewanella violacea DSS12. Proteins placed by automatic annotation (unreviewed entries).

Sub-pathway: L-histidine from 5-phospho-alpha-D-ribose 1-diphosphate
Step 1 of 9: ATP phosphoribosyltransferase (EC 2.4.2.17). Genes: hisG (SVI_2488, D4ZLB0)
  1-(5-phospho-beta-D-ribosyl)-ATP + diphosphate = 5-phospho-alpha-D-ribose 1-diphosphate + ATP [RHEA:18473]
Step 3 of 9: phosphoribosyl-AMP cyclohydrolase (EC 3.5.4.19); phosphoribosyl-ATP diphosphatase (EC 3.6.1.31). Genes: hisI (SVI_2495, D4ZLB7)
  1-(5-phospho-beta-D-ribosyl)-5'-AMP + H2O = 1-(5-phospho-beta-D-ribosyl)-5-[(5-phospho-beta-D-ribosylamino)methylideneamino]imidazole-4-carboxamide [RHEA:20049]
  1-(5-phospho-beta-D-ribosyl)-ATP + H2O = 1-(5-phospho-beta-D-ribosyl)-5'-AMP + diphosphate + H(+) [RHEA:22828]
Step 4 of 9: 1-(5-phosphoribosyl)-5-[(5-phosphoribosylamino)methylideneamino]imidazole-4-carboxamide isomerase (EC 5.3.1.16). Genes: hisA (SVI_2493, D4ZLB5)
  1-(5-phospho-beta-D-ribosyl)-5-[(5-phospho-beta-D-ribosylamino)methylideneamino]imidazole-4-carboxamide = 5-[(5-phospho-1-deoxy-D-ribulos-1-ylimino)methylamino]-1-(5-phospho-beta-D-ribosyl)imidazole-4-carboxamide [RHEA:15469]
Step 5 of 9: imidazole glycerol-phosphate synthase (EC 4.3.2.10). Genes: hisF (SVI_2494, D4ZLB6)
  5-[(5-phospho-1-deoxy-D-ribulos-1-ylimino)methylamino]-1-(5-phospho-beta-D-ribosyl)imidazole-4-carboxamide + L-glutamine = D-erythro-1-(imidazol-4-yl)glycerol 3-phosphate + 5-amino-1-(5-phospho-beta-D-ribosyl)imidazole-4-carboxamide + L-glutamate + H(+) [RHEA:24793]
Step 5 of 9: imidazole glycerol-phosphate synthase (EC 4.3.2.10); glutaminase (EC 3.5.1.2). Genes: hisH (SVI_2492, D4ZLB4)
  5-[(5-phospho-1-deoxy-D-ribulos-1-ylimino)methylamino]-1-(5-phospho-beta-D-ribosyl)imidazole-4-carboxamide + L-glutamine = D-erythro-1-(imidazol-4-yl)glycerol 3-phosphate + 5-amino-1-(5-phospho-beta-D-ribosyl)imidazole-4-carboxamide + L-glutamate + H(+) [RHEA:24793]
  L-glutamine + H2O = L-glutamate + NH4(+) [RHEA:15889]
Step 6 of 9: imidazoleglycerol-phosphate dehydratase (EC 4.2.1.19); histidinol-phosphatase (EC 3.1.3.15). Genes: hisB (SVI_2491, D4ZLB3)
  D-erythro-1-(imidazol-4-yl)glycerol 3-phosphate = 3-(imidazol-4-yl)-2-oxopropyl phosphate + H2O [RHEA:11040]
  L-histidinol phosphate + H2O = L-histidinol + phosphate [RHEA:14465]
Step 7 of 9: histidinol-phosphate transaminase (EC 2.6.1.9). Genes: hisC (SVI_2490, D4ZLB2)
  L-histidinol phosphate + 2-oxoglutarate = 3-(imidazol-4-yl)-2-oxopropyl phosphate + L-glutamate [RHEA:23744]
Step 9 of 9: histidinol dehydrogenase (EC 1.1.1.23). Genes: hisD (SVI_2489, D4ZLB1)
  L-histidinol + 2 NAD(+) + H2O = L-histidine + 2 NADH + 3 H(+) [RHEA:20641]

Pathway: L-histidine biosynthesis (amino-acid biosynthesis) in Shewanella violacea DSS12.
